EMBL GEMs Streptomyces lincolnensis NRRL 2936: Reactions with no subsystem
Organism: Streptomyces lincolnensis NRRL 2936
18 reactions and 14 genes.

reaction | equation | compartment | EC | gene rule | PMID
ASR2: Arsenate reductase (thioredoxin) | Arsenate + Reduced thioredoxin -> Arsenite + H2O + Oxidized thioredoxin | cytosol | 1.20.4.4 | SLINC_RS04900 [WP_067427267_1] | -
CYSS2 | O-Acetyl-L-serine + Thiosulfate -> Acetate + S-Sulfo-L-cysteine | cytosol | 2.5.1.47 | SLINC_RS07065 [WP_067428033_1] | -
ECOAH5_2: 3 hydroxyacyl CoA dehydratase  3 hydroxydodecanoyl CoA | (S)-3-Hydroxydodecanoyl-CoA <-> H2O + Trans Dodec 2 enoyl CoA | cytosol | - | SLINC_RS11115 [WP_067430129_1] or SLINC_RS28305 [WP_067438498_1] | -
HACD1_2: 3 hydroxyacyl CoA dehydrogenase  acetoacetyl CoA | Acetoacetyl-CoA + H+ + NADH <-> NAD+ + S 3 Hydroxybutyryl CoA | cytosol | - | SLINC_RS30735 [WP_067439739_1] | -
ECOAH1_2: 3 hydroxyacyl CoA dehydratase  3 hydroxybutanoyl CoA | S 3 Hydroxybutyryl CoA <-> Crotonoyl-CoA + H2O | cytosol | - | SLINC_RS11115 [WP_067430129_1] or SLINC_RS28305 [WP_067438498_1] | -
KARA1i: Acetohydroxy acid isomeroreductase | (S)-2-Acetolactate + H+ + NADPH -> (R)-2,3-Dihydroxy-3-methylbutanoate + NADP+ | cytosol | 1.1.1.86 | ilvC [WP_067440206_1] | -
KAT2: 3-ketoacyl-CoA thiolase | 3-Oxohexanoyl-CoA + CoA -> Acetyl-CoA + Butanoyl-CoA | cytosol | 2.3.1.9 | SLINC_RS08035 [WP_067428455_1] or SLINC_RS12385 [WP_067430823_1] | -
HMGCOASi: Hydroxymethylglutaryl CoA synthase (ir) | Acetoacetyl-CoA + Acetyl-CoA + H2O -> CoA + H+ + Hydroxymethylglutaryl CoA | cytosol | 2.3.3.10 | - | -
KAT3: 3-ketoacyl-CoA thiolase | 3-Oxooctanoyl-CoA + CoA -> Acetyl-CoA + Hexanoyl-CoA (n-C6:0CoA) | cytosol | 2.3.1.9 | SLINC_RS08035 [WP_067428455_1] or SLINC_RS12385 [WP_067430823_1] | -
KAT4: 3-ketoacyl-CoA thiolase | 3-Oxodecanoyl-CoA + CoA -> Acetyl-CoA + Octanoyl-CoA (n-C8:0CoA) | cytosol | 2.3.1.9 | SLINC_RS08035 [WP_067428455_1] or SLINC_RS12385 [WP_067430823_1] | -
KAT5: 3-ketoacyl-CoA thiolase | 3-Oxododecanoyl-CoA + CoA -> Acetyl-CoA + Decanoyl-CoA (n-C10:0CoA) | cytosol | 2.3.1.9 | SLINC_RS08035 [WP_067428455_1] or SLINC_RS12385 [WP_067430823_1] | -
KAT6: 3-ketoacyl-CoA thiolase | 3-Oxotetradecanoyl-CoA + CoA -> Acetyl-CoA + Dodecanoyl-CoA (n-C12:0CoA) | cytosol | 2.3.1.9 | SLINC_RS08035 [WP_067428455_1] or SLINC_RS12385 [WP_067430823_1] | -
KAT7: 3-ketoacyl-CoA thiolase | 3-Oxohexadecanoyl-CoA + CoA -> Acetyl-CoA + Tetradecanoyl-CoA (n-C14:0CoA) | cytosol | 2.3.1.9 | SLINC_RS08035 [WP_067428455_1] or SLINC_RS12385 [WP_067430823_1] | -
NCTPPRT: Nicotinate phosphoribosyltransferase | Nicotinate D-ribonucleotide + Diphosphate <-> H+ + Nicotinate + 5-Phospho-alpha-D-ribose 1-diphosphate | cytosol | - | SLINC_RS17430 [WP_067433498_1] | -
NOX: NADH oxidase | H+ + NADH + O2 -> Hydrogen peroxide + NAD+ | cytosol | 1.6.3.3 | SLINC_RS38765 [WP_067443101_1] and SLINC_RS38770 [WP_067443102_1] | -
PGM_1: Phosphoglycerate mutase | 3-Phospho-D-glycerate <-> D-Glycerate 2-phosphate | cytosol | 5.4.2.12 | SLINC_RS15980 [WP_067432720_1] or SLINC_RS33080 [WP_067440939_1] | -
PPGKr | D-Glucose 6-phosphate + H2O -> D-Glucose + Phosphate | cytosol | 3.1.3.9 | ppgK [WP_067438829_1] | -
Growth: Biomass reaction | 0.000215957 10-Formyltetrahydrofolate + 0.497466 L-Alanine + 0.000215957 S-Adenosyl-L-methionine + 0.286451 L-Arginine + 0.233442 L-Asparagine + 0.233442 L-Aspartate + 52.4155 ATP + 0.00504062 Calcium + 0.00504062 Chloride + 0.000557809 CoA + 9.68419e-05 Co2+ + 0.129292 CTP + 0.000686609 Cu2+ + 0.0886878 L-Cysteine + 0.0253397 DATP + 0.0261638 DCTP + 0.0261638 DGTP + 0.0253397 DTTP + 0.000215957 FAD + 0.00650293 Fe2+ + 0.00756142 Fe3+ + 0.254849 L-Glutamine + 0.254849 L-Glutamate + 0.59329 Glycine + 0.208303 GTP + 47.0666 H2O + 0.0917461 L-Histidine + 0.281354 L-Isoleucine + 0.189029 Potassium + 0.436303 L-Leucine + 0.332324 L-Lysine + 0.148832 L-Methionine + 0.00840103 Magnesium + 0.000215957 5,10-Methylenetetrahydrofolate + 0.000669178 Mn2+ + 9.68419e-05 Menaquinol 8 + 0.00177318 NAD+ + 0.000432883 NADP+ + 0.179414 L-Phenylalanine + 0.214074 L-Proline + 0.000215957 Pyridoxal 5'-phosphate + 0.000215957 Riboflavin + 0.208977 L-Serine + 0.004201 Sulfate + 0.000215957 5,6,7,8-Tetrahydrofolate + 0.000215957 Thiamine diphosphate + 0.245675 L-Threonine + 0.0550478 L-Tryptophan + 0.133541 L-Tyrosine + 0.0968419 Undecaprenyl-diphospho-N-acetylmuramoyl-(N-acetylglucosamine)-L-ala-D-glu-meso-2,6-diaminopimeloyl-D-ala-D-ala + 0.139553 UTP + 0.409798 L-Valine + 0.000330231 Zinc -> 52.2462 ADP + 52.2462 H+ + 52.242 Phosphate + 0.749462 Diphosphate | cytosol | - | - | -